MapMan bin: Cell cycle organisation > mitosis and meiosis > meiotic recombination > meiotic double strand break processing > MRE11-RAD50-NBS1 (MRN) complex > component RAD50
Species: Sequoiadendron giganteum
Database: MapMan bin assignment (PLAZA 5.0)
Identifier: 13.3.5.3.1.2
Parent bin: Cell cycle organisation > mitosis and meiosis > meiotic recombination > meiotic double strand break processing > MRE11-RAD50-NBS1 (MRN) complex

Genes assigned to this bin (1):
- SEGI_03959
